Organism: Megasphaera vaginalis (ex Srinivasan et al. 2021). Proteins placed by automatic annotation (unreviewed entries).

Member: D-glycero-beta-D-manno-heptose-7-phosphate kinase (EC 2.7.1.167); D-glycero-beta-D-manno-heptose 1-phosphate adenylyltransferase (EC 2.7.7.70). Genes: hldE (HMPREF1250_2244, U7US99)
  D-glycero-beta-D-manno-heptose 7-phosphate + ATP = D-glycero-beta-D-manno-heptose 1,7-bisphosphate + ADP + H(+) [RHEA:27473]
  D-glycero-beta-D-manno-heptose 1-phosphate + ATP + H(+) = ADP-D-glycero-beta-D-manno-heptose + diphosphate [RHEA:27465]
Member: lipid IVA 3-deoxy-D-manno-octulosonic acid transferase (EC 2.4.99.12). Genes: waaA (HMPREF1250_0717, U7UNL0)
  lipid IVA (E. coli) + CMP-3-deoxy-beta-D-manno-octulosonate = alpha-Kdo-(2->6)-lipid IVA (E. coli) + CMP + H(+) [RHEA:28066]

Pathway: LPS core biosynthesis (bacterial outer membrane biogenesis) in Megasphaera vaginalis (ex Srinivasan et al. 2021).
